One subsystem of EMBL GEMs Streptomyces viridochromogenes DSM 40736, a genome-scale metabolic model of Streptomyces viridochromogenes DSM 40736: 41 reactions and 31 genes.
The model file names no subsystems; reactions are grouped by the subsystem or pathway that their identifiers have in BiGG, VMH, KEGG or MetaCyc, so a group may be only a fragment of its pathway.

1. 4 aminobutyrate reversible transport in via proton symport
   4-Aminobutanoate [extracellular space] + H+ [extracellular space] ⇌ 4-Aminobutanoate [cytosol] + H+ [cytosol]
   Genes: WP_003990244.1

2. Acetaldehyde reversible transport
   Acetaldehyde [extracellular space] ⇌ Acetaldehyde [cytosol]
   Genes: none (spontaneous)

3. Adenine transport in via proton symport
   Adenine [extracellular space] + H+ [extracellular space] → Adenine [cytosol] + H+ [cytosol]
   Genes: WP_039934369.1

4. L arganine reversible transport via proton symport
   L-Arginine [extracellular space] + H+ [extracellular space] → L-Arginine [cytosol] + H+ [cytosol]
   Genes: WP_003993722.1

5. ARGtiDF
   L-Arginine [extracellular space] ⇌ L-Arginine [cytosol]
   Genes: WP_003988932.1

6. Aspartate transport via proton symport (2 H)
   L-Aspartate [extracellular space] + 2 H+ [extracellular space] → L-Aspartate [cytosol] + 2 H+ [cytosol]
   Genes: WP_039931965.1

7. Benzoate transport (diffusion)
   Benzoate [extracellular space] ⇌ Benzoate [cytosol]
   Genes: none (spontaneous)

8. CO2 transporter via diffusion
   CO2 [extracellular space] ⇌ CO2 [cytosol]
   Genes: none (spontaneous)

9. Deoxyadenosine transport in via proton symport
   Deoxyadenosine [extracellular space] + H+ [extracellular space] → Deoxyadenosine [cytosol] + H+ [cytosol]
   Genes: WP_003993164.1

10. D lactate transport via proton symport
   H+ [extracellular space] + D-Lactate [extracellular space] ⇌ H+ [cytosol] + D-Lactate [cytosol]
   Genes: WP_003995308.1

11. Deoxyribose transport via ABC system
   ATP [cytosol] + H2O [cytosol] + Deoxyribose [extracellular space] → ADP [cytosol] + H+ [cytosol] + Phosphate [cytosol] + Deoxyribose [cytosol]
   Genes: WP_003990391.1 and WP_003990393.1 and WP_003994816.1

12. Ethanolamine transport via diffusion  extracellular
   Ethanolamine [extracellular space] ⇌ Ethanolamine [cytosol]
   Genes: WP_052310228.1

13. Fumarate transport via proton symport (2 H)
   Fumarate [extracellular space] + 2 H+ [extracellular space] → Fumarate [cytosol] + 2 H+ [cytosol]
   Genes: WP_039931965.1

14. Glyceraldehyde facilitated diffusion
   D-Glyceraldehyde [extracellular space] ⇌ D-Glyceraldehyde [cytosol]
   Genes: WP_003989135.1 or WP_039933093.1

15. Glycolate transport via proton symport, reversible
   Glycolate [extracellular space] + H+ [extracellular space] ⇌ Glycolate [cytosol] + H+ [cytosol]
   Genes: WP_003995308.1

16. Glycerol transport via channel
   Glycerol [cytosol] ⇌ Glycerol [extracellular space]
   Genes: WP_003989135.1 or WP_039933093.1

17. Guanosine transport in via proton symport
   Guanosine [extracellular space] + H+ [extracellular space] → Guanosine [cytosol] + H+ [cytosol]
   Genes: WP_003993164.1

18. Guanine reversible transport via proton symport
   Guanine [extracellular space] + H+ [extracellular space] → Guanine [cytosol] + H+ [cytosol]
   Genes: WP_003989377.1 or WP_039934369.1

19. H2O transport via diffusion
   H2O [extracellular space] ⇌ H2O [cytosol]
   Genes: none (spontaneous)

20. H2St
   Hydrogen sulfide [extracellular space] ⇌ Hydrogen sulfide [cytosol]
   Genes: none (spontaneous)

21. Hypoxanthine reversible transport via proton symport
   H+ [extracellular space] + Hypoxanthine [extracellular space] → H+ [cytosol] + Hypoxanthine [cytosol]
   Genes: WP_003989377.1

22. Potassium reversible transport  via proton symport
   H+ [extracellular space] + Potassium [extracellular space] → H+ [cytosol] + Potassium [cytosol]
   Genes: WP_003991026.1

23. L lactate reversible transport via proton symport
   H+ [extracellular space] + L-Lactate [extracellular space] ⇌ H+ [cytosol] + L-Lactate [cytosol]
   Genes: WP_003988879.1 or WP_003995308.1

24. L lysine reversible transport via proton symport
   H+ [extracellular space] + L-Lysine [extracellular space] → H+ [cytosol] + L-Lysine [cytosol]
   Genes: WP_003993750.1

25. LYStiDF
   L-Lysine [extracellular space] ⇌ L-Lysine [cytosol]
   Genes: WP_003988932.1

26. Malate transport via proton symport (2 H)
   2 H+ [extracellular space] + L-Malate [extracellular space] → 2 H+ [cytosol] + L-Malate [cytosol]
   Genes: WP_039931965.1

27. Sodium proton antiporter  HNA is 11
   Sodium [cytosol] + H+ [extracellular space] → H+ [cytosol] + Sodium [extracellular space]
   Genes: WP_003988332.1 or WP_003992879.1 or WP_003994668.1 or WP_003994845.1

28. Ammonia reversible transport
   Ammonium [extracellular space] ⇌ Ammonium [cytosol]
   Genes: WP_003990140.1 (can also be spontaneous)

29. NMN permease
   NMN [extracellular space] → NMN [cytosol]
   Genes: WP_003988917.1

30. NO transport (diffusion)
   Nitric oxide [extracellular space] ⇌ Nitric oxide [cytosol]

31. O2 transport  diffusion
   O2 [extracellular space] ⇌ O2 [cytosol]
   Genes: none (spontaneous)

32. Ornithine transport via diffusion
   Ornithine [extracellular space] ⇌ Ornithine [cytosol]
   Genes: WP_003988932.1

33. Phosphate reversible transport via symport
   H+ [extracellular space] + Phosphate [extracellular space] ⇌ H+ [cytosol] + Phosphate [cytosol]
   Genes: WP_003991266.1

34. Pantothenate reversible transport via proton symport
   H+ [extracellular space] + (R)-Pantothenate [extracellular space] ⇌ H+ [cytosol] + (R)-Pantothenate [cytosol]
   Genes: WP_003989315.1

35. L proline reversible transport via proton symport
   H+ [extracellular space] + L-Proline [extracellular space] ⇌ H+ [cytosol] + L-Proline [cytosol]
   Genes: WP_003989893.1 or WP_003990418.1 or WP_003990555.1 or WP_003992858.1

36. Pyruvate transport in via proton symport
   H+ [extracellular space] + Pyruvate [extracellular space] ⇌ H+ [cytosol] + Pyruvate [cytosol]
   Genes: WP_003988879.1

37. Spermidine transport out via proton antiport
   Spermidine [cytosol] + H+ [extracellular space] → H+ [cytosol] + Spermidine [extracellular space]
   Genes: WP_003988773.1

38. Succinate transport via proton symport (2 H)
   2 H+ [extracellular space] + Succinate [extracellular space] → 2 H+ [cytosol] + Succinate [cytosol]
   Genes: WP_039931965.1

39. Succinate transport via proton symport
   H+ [extracellular space] + Succinate [extracellular space] ⇌ H+ [cytosol] + Succinate [cytosol]
   Genes: WP_003993063.1 or WP_039931965.1

40. Urea transport via facilitate diffusion
   Urea [extracellular space] ⇌ Urea [cytosol]
   Genes: WP_003989135.1 or WP_039933093.1

41. Xanthosine transport in via proton symport
   H+ [extracellular space] + Xanthosine [extracellular space] ⇌ H+ [cytosol] + Xanthosine [cytosol]
   Genes: WP_003993164.1

Subsystem: Transport, extracellular